Molybdopterin biosynthesis in Methylocapsa palsarum

Class: Cofactor biosynthesis. Proteins placed by automatic annotation (unreviewed entries).

Member: molybdopterin synthase (EC 2.8.1.12). Genes: SAMN05444581_10366 (A0A1I3XEE8)
  2 [molybdopterin-synthase sulfur-carrier protein]-C-terminal-Gly-aminoethanethioate + cyclic pyranopterin phosphate + H2O = molybdopterin + 2 [molybdopterin-synthase sulfur-carrier protein]-C-terminal Gly-Gly + 2 H(+) [RHEA:26333]
Member: molybdopterin adenylyltransferase (EC 2.7.7.75). Genes: SAMN05444581_103189 (A0A1I3XJA0)
  molybdopterin + ATP + H(+) = adenylyl-molybdopterin + diphosphate [RHEA:31331]
Member: molybdopterin molybdotransferase (EC 2.10.1.1). Genes: SAMN05444581_102116 (A0A1I3WSP6), SAMN05444581_102118 (A0A1I3WSX6), SAMN05444581_102115 (A0A1I3WTM0), SAMN05444581_10571 (A0A1I3Y9H4)
  adenylyl-molybdopterin + molybdate = Mo-molybdopterin + AMP + H(+) [RHEA:35047]
Member: GTP 3',8-cyclase (EC 4.1.99.22). Genes: moaA (SAMN05444581_10810, A0A1I3ZIU8)
  GTP + AH2 + S-adenosyl-L-methionine = (8S)-3',8-cyclo-7,8-dihydroguanosine 5'-triphosphate + 5'-deoxyadenosine + L-methionine + A + H(+) [RHEA:49576]
Member: cyclic pyranopterin monophosphate synthase (EC 4.6.1.17). Genes: moaC (SAMN05444581_10572, A0A1I3Y843)
  (8S)-3',8-cyclo-7,8-dihydroguanosine 5'-triphosphate = cyclic pyranopterin phosphate + diphosphate [RHEA:49580]
